A KEGG organism pathway
Organism: Streptacidiphilus sp. P02-A3a (Prokaryotes > Bacteria > Actinomycetota > Streptacidiphilus)
Derived from the reference map by orthology, which does not show that the pathway is active here.

Reaction sequence 1:
1. D-Glyceraldehyde 3-phosphate + Pyruvate <=> 1-Deoxy-D-xylulose 5-phosphate. Pyruvate + D-Glyceraldehyde 3-phosphate <=> 1-Deoxy-D-xylulose 5-phosphate + CO2 (R05636, EC 2.2.1.7). Catalysed by 1-deoxy-D-xylulose-5-phosphate synthase: dxs (GXP74_14430), dxs (GXP74_31460).
2. 1-Deoxy-D-xylulose 5-phosphate => 2-C-Methyl-D-erythritol 4-phosphate. 2-C-Methyl-D-erythritol 4-phosphate + NADP+ <=> 1-Deoxy-D-xylulose 5-phosphate + NADPH + H+ (R05688, EC 1.1.1.267). Catalysed by 1-deoxy-D-xylulose-5-phosphate reductoisomerase: GXP74_32700.
3. 2-C-Methyl-D-erythritol 4-phosphate => 4-(Cytidine 5'-diphospho)-2-C-methyl-D-erythritol. 2-C-Methyl-D-erythritol 4-phosphate + CTP <=> 4-(Cytidine 5'-diphospho)-2-C-methyl-D-erythritol + Diphosphate (R05633, EC 2.7.7.60). Catalysed by 2-C-methyl-D-erythritol 4-phosphate cytidylyltransferase: GXP74_37380.
4. 4-(Cytidine 5'-diphospho)-2-C-methyl-D-erythritol => 2-Phospho-4-(cytidine 5'-diphospho)-2-C-methyl-D-erythritol. 4-(Cytidine 5'-diphospho)-2-C-methyl-D-erythritol + ATP <=> 2-Phospho-4-(cytidine 5'-diphospho)-2-C-methyl-D-erythritol + ADP (R05634, EC 2.7.1.148). Catalysed by 4-diphosphocytidyl-2-C-methyl-D-erythritol kinase: GXP74_35900.
5. 2-Phospho-4-(cytidine 5'-diphospho)-2-C-methyl-D-erythritol => 2-C-Methyl-D-erythritol 2,4-cyclodiphosphate. 2-Phospho-4-(cytidine 5'-diphospho)-2-C-methyl-D-erythritol <=> 2-C-Methyl-D-erythritol 2,4-cyclodiphosphate + CMP (R05637, EC 4.6.1.12). Catalysed by 2-C-methyl-D-erythritol 2,4-cyclodiphosphate synthase: GXP74_37375.
6. 2-C-Methyl-D-erythritol 2,4-cyclodiphosphate => 1-Hydroxy-2-methyl-2-butenyl 4-diphosphate. 2-C-Methyl-D-erythritol 2,4-cyclodiphosphate + 2 Reduced ferredoxin <=> 1-Hydroxy-2-methyl-2-butenyl 4-diphosphate + H2O + 2 Oxidized ferredoxin (R08689, EC 1.17.7.1). Catalysed by (E)-4-hydroxy-3-methylbut-2-enyl-diphosphate synthase: ispG (GXP74_14425), ispG (GXP74_32690). Alternatively: 1-Hydroxy-2-methyl-2-butenyl 4-diphosphate + H2O + Oxidized flavodoxin <=> 2-C-Methyl-D-erythritol 2,4-cyclodiphosphate + Reduced flavodoxin (R10859, EC 1.17.7.3). Catalysed by (E)-4-hydroxy-3-methylbut-2-enyl-diphosphate synthase: ispG.
7. 1-Hydroxy-2-methyl-2-butenyl 4-diphosphate => Isopentenyl diphosphate. 1-Hydroxy-2-methyl-2-butenyl 4-diphosphate + 2 Reduced ferredoxin + 2 H+ <=> Isopentenyl diphosphate + 2 Oxidized ferredoxin + H2O (R05884, EC 1.17.7.4). Catalysed by 4-hydroxy-3-methylbut-2-en-1-yl diphosphate reductase: GXP74_05045.
8. Isopentenyl diphosphate <=> Dimethylallyl diphosphate (R01123, EC 5.3.3.2). Catalysed by isopentenyl-diphosphate Delta-isomerase: idi (GXP74_12400).

Reaction sequence 2:
1. Dimethylallyl diphosphate + Isopentenyl diphosphate => Geranyl diphosphate. Dimethylallyl diphosphate + Isopentenyl diphosphate <=> Diphosphate + Geranyl diphosphate (R01658, EC 2.5.1.1). Catalysed by geranylgeranyl diphosphate synthase, type I: GXP74_10195, GXP74_14410, GXP74_16905.
2. Geranyl diphosphate + Isopentenyl diphosphate => trans,trans-Farnesyl diphosphate. Geranyl diphosphate + Isopentenyl diphosphate <=> Diphosphate + trans,trans-Farnesyl diphosphate (R02003, EC 2.5.1.10). Catalysed by geranylgeranyl diphosphate synthase, type I: GXP74_10195, GXP74_14410, GXP74_16905.
3. trans,trans-Farnesyl diphosphate + Isopentenyl diphosphate => Geranylgeranyl diphosphate. trans,trans-Farnesyl diphosphate + Isopentenyl diphosphate <=> Diphosphate + Geranylgeranyl diphosphate (R02061, EC 2.5.1.29). Catalysed by geranylgeranyl diphosphate synthase, type I: GXP74_10195, GXP74_14410, GXP74_16905.

Further reactions:
Acetyl-CoA <=> Acetoacetyl-CoA. 2 Acetyl-CoA <=> CoA + Acetoacetyl-CoA (R00238, EC 2.3.1.9). Catalysed by acetyl-CoA C-acetyltransferase: GXP74_04665, GXP74_24135, GXP74_33920.
trans-Anhydromevalonate 5-phosphate => Isopentenyl phosphate. trans-Anhydromevalonate 5-phosphate <=> Isopentenyl phosphate + CO2 (R12895, EC 4.1.1.126). Catalysed by flavin prenyltransferase: GXP74_03970.
Geranyl diphosphate + Isopentenyl diphosphate => 2-cis,6-trans-Farnesyl diphosphate. Geranyl diphosphate + Isopentenyl diphosphate <=> 2-cis,6-trans-Farnesyl diphosphate + Diphosphate (R08528, EC 2.5.1.68). Catalysed by short-chain Z-isoprenyl diphosphate synthase: GXP74_04925.
1-Hydroxy-2-methyl-2-butenyl 4-diphosphate => Dimethylallyl diphosphate. Dimethylallyl diphosphate + 2 Oxidized ferredoxin + H2O <=> 1-Hydroxy-2-methyl-2-butenyl 4-diphosphate + 2 Reduced ferredoxin + 2 H+ (R08210, EC 1.17.7.4). Catalysed by 4-hydroxy-3-methylbut-2-en-1-yl diphosphate reductase: GXP74_05045.
trans,trans-Farnesyl diphosphate => di-trans,poly-cis-Undecaprenyl diphosphate. trans,trans-Farnesyl diphosphate + 8 Isopentenyl diphosphate <=> di-trans,poly-cis-Undecaprenyl diphosphate + 8 Diphosphate (R06447, EC 2.5.1.31). Catalysed by undecaprenyl diphosphate synthase: uppS (GXP74_02015), GXP74_08235.

Compounds on the reference map, across all species:
Pyruvate; Acetyl-CoA; D-Glyceraldehyde 3-phosphate; Isopentenyl diphosphate; Dimethylallyl diphosphate; Acetoacetyl-CoA; Geranyl diphosphate; Geranylgeranyl diphosphate; (S)-3-Hydroxy-3-methylglutaryl-CoA; (R)-Mevalonate; trans,trans-Farnesyl diphosphate; (R)-5-Phosphomevalonate; (2E,6E)-Farnesol; (R)-5-Diphosphomevalonate; all-trans-Hexaprenyl diphosphate; cis-1,4-Polyisoprene; 2-trans,6-trans-Farnesal; all-trans-Nonaprenyl diphosphate; all-trans-Octaprenyl diphosphate; all-trans-Heptaprenyl diphosphate; Protein C-terminal S-farnesyl-L-cysteine; di-trans,poly-cis-Undecaprenyl diphosphate; Protein C-terminal S-farnesyl-L-cysteine methyl ester; Phytyl diphosphate; ditrans,polycis-Polyprenyl diphosphate; Polyprenol; 2-C-Methyl-D-erythritol 4-phosphate; 4-(Cytidine 5'-diphospho)-2-C-methyl-D-erythritol; 2-Phospho-4-(cytidine 5'-diphospho)-2-C-methyl-D-erythritol; 1-Deoxy-D-xylulose 5-phosphate; 2-C-Methyl-D-erythritol 2,4-cyclodiphosphate; 1-Hydroxy-2-methyl-2-butenyl 4-diphosphate; Isoprene; 2-cis,6-trans-Farnesyl diphosphate; all-trans-Decaprenyl diphosphate; trans,octacis-Decaprenyl diphosphate; Farnesylcysteine; 2-cis,6-cis-Farnesyl diphosphate; tritrans,heptacis-Undecaprenyl diphosphate; trans,polycis-Polyprenyl diphosphate; S-Farnesyl protein; trans,trans-Farnesyl phosphate; Isopentenyl phosphate; (R)-Mevalonate 3-phosphate; (R)-Mevalonate 3,5-bisphosphate; trans-Anhydromevalonate 5-phosphate

The pathway described above: Terpenoid backbone biosynthesis - Streptacidiphilus sp. P02-A3a
KEGG pathway strh00900
Class: Metabolism > Metabolism of terpenoids and polyketides

Terpenoids, also known as isoprenoids, are a large class of natural products consisting of isoprene (C5) units. There are two biosynthetic pathways, the mevalonate pathway and the non-mevalonate pathway or the MEP/DOXP pathway, for the terpenoid building blocks: isopentenyl diphosphate (IPP) and dimethylallyl diphosphate (DMAPP). The action of prenyltransferases then generates higher-order building blocks: geranyl diphosphate (GPP), farsenyl diphosphate (FPP), and geranylgeranyl diphosphate (GGPP), which are the precursors of monoterpenoids (C10), sesquiterpenoids (C15), and diterpenoids (C20), respectively. Condensation of these building blocks gives rise to the precursors of sterols (C30) and carotenoids (C40). The MEP/DOXP pathway is absent in higher animals and fungi, but in green plants the MEP/DOXP and mevalonate pathways co-exist in separate cellular compartments. The MEP/DOXP pathway, operating in the plastids, is responsible for the formation of essential oil monoterpenes and linalyl acetate, some sesquiterpenes, diterpenes, and carotenoids and phytol. The mevalonate pathway, operating in the cytosol, gives rise to triterpenes, sterols, and most sesquiterpenes.

Modules complete in this genome:
C10-C20 isoprenoid biosynthesis, bacteria (M00364)
C10-C20 isoprenoid biosynthesis, archaea (M00365)
C5 isoprenoid biosynthesis, non-mevalonate pathway (M00096)

Related pathways:
Glycolysis / Gluconeogenesis; Steroid biosynthesis; Ubiquinone and other terpenoid-quinone biosynthesis; Cysteine and methionine metabolism; Carotenoid biosynthesis; Sesquiterpenoid and triterpenoid biosynthesis
